One carbon pool by folate - Bacillus vallismortis
KEGG pathway bvm00670
Organism: Bacillus vallismortis (Prokaryotes > Bacteria > Bacilli > Bacillus)
Projected from a reference pathway through KEGG orthologs, so not all of it need apply to this organism.
Class: Metabolism > Metabolism of cofactors and vitamins

Betaine biosynthesis, choline => betaine (module M00555, complete in this genome):
Step 1: Choline => Betaine aldehyde. Choline + NAD+ <=> Betaine aldehyde + NADH + H+ (R08557, EC 1.1.1.1). Catalysed by choline dehydrogenase: B9C48_14365. Alternatively: Choline + NADP+ <=> Betaine aldehyde + NADPH + H+ (R08558, EC 1.1.1.1). Catalysed by choline dehydrogenase: B9C48_14365.
Step 2: Betaine aldehyde => Betaine. Betaine aldehyde + NAD+ + H2O <=> Betaine + NADH + 2 H+ (R02565, EC 1.2.1.8). Catalysed by betaine-aldehyde dehydrogenase: B9C48_14370. Alternatively: Betaine aldehyde + NADP+ + H2O <=> Betaine + NADPH + 2 H+ (R02566, EC 1.2.1.8). Catalysed by betaine-aldehyde dehydrogenase: B9C48_14370.

C1-unit interconversion, prokaryotes (module M00140, partly present):
Step 1: Tetrahydrofolate <=> 5,10-Methylenetetrahydrofolate. 5,10-Methylenetetrahydrofolate + Glycine + H2O <=> Tetrahydrofolate + L-Serine (R00945, EC 2.1.2.1). Catalysed by glycine hydroxymethyltransferase: B9C48_17460.
Step 2: 5,10-Methylenetetrahydrofolate <=> 5,10-Methenyltetrahydrofolate. 5,10-Methylenetetrahydrofolate + NADP+ <=> 5,10-Methenyltetrahydrofolate + NADPH (R01220, EC 1.5.1.5). Catalysed by methylenetetrahydrofolate dehydrogenase (NADP+) / methenyltetrahydrofolate cyclohydrolase: B9C48_11520.
Step 3: 5,10-Methenyltetrahydrofolate <=> 10-Formyltetrahydrofolate. 5,10-Methenyltetrahydrofolate + H2O <=> 10-Formyltetrahydrofolate + H+ (R01655, EC 3.5.4.9). Catalysed by methylenetetrahydrofolate dehydrogenase (NADP+) / methenyltetrahydrofolate cyclohydrolase: B9C48_11520.
Step 4: 10-Formyltetrahydrofolate <=> Tetrahydrofolate. Reaction R00943. No gene is listed for this step.

Further reactions:
- L-Cystathionine => L-Cysteine. L-Cystathionine + H2O <=> L-Cysteine + Ammonia + 2-Oxobutanoate (R01001, EC 4.4.1.1). Catalysed by cystathionine gamma-lyase / homocysteine desulfhydrase: B9C48_12455.
- L-Methionine => S-Adenosyl-L-methionine. Orthophosphate + Diphosphate + S-Adenosyl-L-methionine <=> ATP + L-Methionine + H2O (R00177, EC 2.5.1.6). Catalysed by S-adenosylmethionine synthetase: B9C48_14080.
- 5-Methyltetrahydrofolate <=> Tetrahydrofolate. 5-Methyltetrahydrofolate + L-Homocysteine <=> Tetrahydrofolate + L-Methionine (R00946, EC 2.1.1.13). Catalysed by methionine synthase / methylenetetrahydrofolate reductase (NADH): B9C48_05535.
- Tetrahydrofolate <=> 5,10-Methylenetetrahydrofolate. [Protein]-S8-aminomethyldihydrolipoyllysine + Tetrahydrofolate <=> Dihydrolipoylprotein + 5,10-Methylenetetrahydrofolate + Ammonia (R04125, EC 2.1.2.10). Catalysed by glycine cleavage system T protein (aminomethyltransferase): B9C48_11645.
- 5,10-Methylenetetrahydrofolate <=> Dihydrofolate. dUMP + 5,10-Methylenetetrahydrofolate <=> Dihydrofolate + dTMP (R02101, EC 2.1.1.45). Catalysed by thymidylate synthase: B9C48_10160.
- Dihydrofolate <=> Tetrahydrofolate. Tetrahydrofolate + NAD+ <=> Dihydrofolate + NADH + H+ (R00936, EC 1.5.1.3). Catalysed by dihydrofolate reductase: B9C48_10155.
- Dihydrofolate <=> Tetrahydrofolate. Tetrahydrofolate + NADP+ <=> Dihydrofolate + NADPH + H+ (R00939, EC 1.5.1.3). Catalysed by dihydrofolate reductase: B9C48_10155.
- 5,10-Methylenetetrahydrofolate => 5-Methyltetrahydrofolate. 5-Methyltetrahydrofolate + NAD+ <=> 5,10-Methylenetetrahydrofolate + NADH + H+ (R07168, EC 1.5.1.54). Catalysed by methionine synthase / methylenetetrahydrofolate reductase (NADH): B9C48_05535.
- 5,10-Methenyltetrahydrofolate => Folinic acid. Folinic acid <=> 5,10-Methenyltetrahydrofolate + H2O (R02300, EC 2.1.2.10). Catalysed by glycine cleavage system T protein (aminomethyltransferase): B9C48_11645.
- Folinic acid => 5,10-Methenyltetrahydrofolate. ATP + Folinic acid + H+ <=> ADP + Orthophosphate + 5,10-Methenyltetrahydrofolate (R02301, EC 6.3.3.2). Catalysed by 5-formyltetrahydrofolate cyclo-ligase: B9C48_11800.
- 5,10-Methenyltetrahydrofolate => Tetrahydrofolate. 5'-Phosphoribosylglycinamide + 5,10-Methenyltetrahydrofolate + H2O <=> 5'-Phosphoribosyl-N-formylglycinamide + Tetrahydrofolate (R04326, EC 2.1.2.2). Catalysed by phosphoribosylglycinamide formyltransferase 1: B9C48_03435.
- 10-Formyltetrahydrofolate => Tetrahydrofolate. 10-Formyltetrahydrofolate + H2O <=> Formate + Tetrahydrofolate (R00944, EC 3.5.1.10). Catalysed by formyltetrahydrofolate deformylase: B9C48_06620.
- 10-Formyltetrahydrofolate <=> Tetrahydrofolate. 10-Formyltetrahydrofolate + 5'-Phosphoribosylglycinamide <=> Tetrahydrofolate + 5'-Phosphoribosyl-N-formylglycinamide (R04325, EC 2.1.2.2). Catalysed by phosphoribosylglycinamide formyltransferase 1: B9C48_03435.
- 10-Formyltetrahydrofolate <=> Tetrahydrofolate. 10-Formyltetrahydrofolate + 1-(5'-Phosphoribosyl)-5-amino-4-imidazolecarboxamide <=> Tetrahydrofolate + 1-(5'-Phosphoribosyl)-5-formamido-4-imidazolecarboxamide (R04560, EC 2.1.2.3). Catalysed by phosphoribosylaminoimidazolecarboxamide formyltransferase / IMP cyclohydrolase: B9C48_03440.
- L-Homocysteine => L-Methionine. S-Methyl-L-methionine + L-Homocysteine <=> 2 L-Methionine (R11063, EC 2.1.1.10). Catalysed by homocysteine S-methyltransferase: B9C48_01400.
- Folate => Tetrahydrofolate. Tetrahydrofolate + 2 NAD+ <=> Folate + 2 NADH + 2 H+ (R00937, EC 1.5.1.3). Catalysed by dihydrofolate reductase: B9C48_10155.
- Folate => Tetrahydrofolate. Tetrahydrofolate + 2 NADP+ <=> Folate + 2 NADPH + 2 H+ (R00940, EC 1.5.1.3). Catalysed by dihydrofolate reductase: B9C48_10155.
- Folate <=> Dihydrofolate. Dihydrofolate + NAD+ <=> Folate + NADH + H+ (R02235, EC 1.5.1.3). Catalysed by dihydrofolate reductase: B9C48_10155.
- Folate <=> Dihydrofolate. Dihydrofolate + NADP+ <=> Folate + NADPH + H+ (R02236, EC 1.5.1.3). Catalysed by dihydrofolate reductase: B9C48_10155.

Other genes on the map:
- B9C48_11640: glycine dehydrogenase (aminomethyl-transferring) [K00282; EC 1.4.4.2]
- B9C48_11635: glycine dehydrogenase (aminomethyl-transferring) [K00283; EC 1.4.4.2]
- B9C48_04120: dihydrolipoyl dehydrogenase [K00382; EC 1.8.1.4]
- B9C48_07395: dihydrolipoyl dehydrogenase [K00382; EC 1.8.1.4]
- B9C48_11365: dihydrolipoyl dehydrogenase [K00382; EC 1.8.1.4]
- B9C48_15275: glycine cleavage system protein H [K02437]

Modules complete in this genome:
- Tetrahydrofolate biosynthesis, GTP => THF (M00126)
- Betaine biosynthesis, choline => betaine (M00555)
- Glycine cleavage system (M00621)
